Organism: Daucus carota
Source: MapMan bin assignment (PLAZA 5.0)

Genes assigned to this bin (2):
- DCAR_001056
- DCAR_021510

MapMan bin: Vesicle trafficking > post-Golgi trafficking > vacuolar protein sorting > storage vacuole sorting receptor (RMR)
Identifier: 22.3.3.2
Parent bin: Vesicle trafficking > post-Golgi trafficking > vacuolar protein sorting
